One subsystem of 2711221.3 (emmamglass/ProbioticsAndWomensHealth), a genome-scale metabolic model of Vibrio ziniensis: 4 reactions and 6 genes.
The model file names no subsystems; reactions are grouped by the subsystem or pathway that their identifiers have in BiGG, VMH, KEGG or MetaCyc, so a group may be only a fragment of its pathway.
Identifiers like vcs:MS6_0306 are KEGG genes, often of other species, which seem to stand in for this genome's matching genes.

reaction | equation | compartment | EC | gene rule | PMID
D-Glutamine amidohydrolase | D-Glutamine + H2O => NH3 + D-Glutamate | cytosol | 3.5.1.2, 3.5.1.35, 3.5.1.38 | vcs:MS6_0306 or hht:F506_08165 | -
Glutamate Racemase | L-Glutamate <=> D-Glutamate | cytosol | 5.1.1.3 | vfl:AL536_21125 | -
UDP-N-acetylmuramoyl-L-alanine:D-glutamate ligase(ADP-forming) | UDP-N-acetylmuramoyl-L-alanine + ATP + D-Glutamate => UDP-N-acetylmuramoyl-L-alanyl-D-glutamate + ADP + Phosphate + H+ | cytosol | 6.3.2.9 | vfl:AL536_17860 | -
UDP-N-acetylmuramate:L-alanine ligase (ADP-forming) | UDP-MurNAc + ATP + L-Alanine => UDP-N-acetylmuramoyl-L-alanine + ADP + Phosphate + H+ | cytosol | 6.3.2.8 | abam:B1s21122_03805 or vmi:AL543_06795 | -

Genes: vcs:MS6_0306, hht:F506_08165, abam:B1s21122_03805, vmi:AL543_06795, vfl:AL536_21125, vfl:AL536_17860

Subsystem: D-Glutamine and D-glutamate metabolism